# RNA processing > pre-mRNA splicing > spliceosome assembly and disassembly > Intron-Lariat Spliceosome (ILS) complex

Organism: Citrus clementina
Source: MapMan bin assignment (PLAZA 5.0)

RNA processing > pre-mRNA splicing > spliceosome assembly and disassembly > Intron-Lariat Spliceosome (ILS) complex > component ILP1 (1):
LOC18050674

RNA processing > pre-mRNA splicing > spliceosome assembly and disassembly > Intron-Lariat Spliceosome (ILS) complex > component STIPL (4):
LOC18044068, LOC18044588, LOC18052570, LOC18052571

RNA processing > pre-mRNA splicing > spliceosome assembly and disassembly > Intron-Lariat Spliceosome (ILS) complex > helicase component Prp43 (1):
LOC18050133

Identifier: 16.2.7.3
Parent bin: RNA processing > pre-mRNA splicing > spliceosome assembly and disassembly
Child terms with annotated genes: RNA processing > pre-mRNA splicing > spliceosome assembly and disassembly > Intron-Lariat Spliceosome (ILS) complex > component ILP1 (1); RNA processing > pre-mRNA splicing > spliceosome assembly and disassembly > Intron-Lariat Spliceosome (ILS) complex > component STIPL (4); RNA processing > pre-mRNA splicing > spliceosome assembly and disassembly > Intron-Lariat Spliceosome (ILS) complex > helicase component Prp43 (1)
